Organism: Cucumis sativus
Source: MapMan bin assignment (MapMan store resource 536)

Genes assigned to this bin (1):
- csav3_5g004410

MapMan bin: Protein homeostasis > ubiquitin-proteasome system > membrane-associated protein degradation > ER-associated protein degradation (ERAD) > HRD1 E3 ubiquitin ligase complex > associated plant-specific component PAWH
Identifier: 19.2.4.2.1.6
Parent bin: Protein homeostasis > ubiquitin-proteasome system > membrane-associated protein degradation > ER-associated protein degradation (ERAD) > HRD1 E3 ubiquitin ligase complex
